Teichoic acid biosynthesis - Maribacter hydrothermalis
KEGG pathway mart00552
Organism: Maribacter hydrothermalis (Prokaryotes > Bacteria > Bacteroidota > Maribacter)
The steps and any description are KEGG's general ones. This genome's genes are matched to them by orthology.
Class: Metabolism > Glycan biosynthesis and metabolism

Reactions
- di-trans,poly-cis-Undecaprenyl diphosphate => di-trans,poly-cis-Undecaprenyl phosphate. di-trans,poly-cis-Undecaprenyl diphosphate + H2O <=> di-trans,poly-cis-Undecaprenyl phosphate + Orthophosphate (R05627, EC 3.6.1.27). Catalysed by undecaprenyl-diphosphatase: BTR34_06685; undecaprenyl-diphosphatase: BTR34_13540, BTR34_03770.
- UDP-N-acetyl-D-glucosamine + di-trans,poly-cis-Undecaprenyl phosphate => N-Acetyl-alpha-D-glucosaminyl-diphospho-ditrans,octacis-undecaprenol. UDP-N-acetyl-D-glucosamine + di-trans,poly-cis-Undecaprenyl phosphate <=> N-Acetyl-alpha-D-glucosaminyl-diphospho-ditrans,octacis-undecaprenol + UMP (R12859, EC 2.7.8.33). Catalysed by UDP-GlcNAc:undecaprenyl-phosphate/decaprenyl-phosphate GlcNAc-1-phosphate transferase: BTR34_12030, BTR34_12135.
- N-Acetyl-alpha-D-glucosaminyl-diphospho-ditrans,octacis-undecaprenol + UDP-N-acetyl-D-mannosamine => N-Acetyl-beta-D-mannosaminyl-(1->4)-N-acetyl-alpha-D-glucosaminyl-diphospho-ditrans,octacis-undecaprenol. UDP-N-acetyl-D-mannosamine + N-Acetyl-alpha-D-glucosaminyl-diphospho-ditrans,octacis-undecaprenol <=> N-Acetyl-beta-D-mannosaminyl-(1->4)-N-acetyl-alpha-D-glucosaminyl-diphospho-ditrans,octacis-undecaprenol + UDP (R06129, EC 2.4.1.187). Catalysed by N-acetylglucosaminyldiphosphoundecaprenol N-acetyl-beta-D-mannosaminyltransferase: BTR34_12185.
- UDP-D-glucose + 1,2-Diacyl-sn-glycerol => alpha-Glc-DAG. UDP-D-glucose + 1,2-Diacyl-sn-glycerol <=> UDP + alpha-Glc-DAG (R12902, EC 2.4.1.337). Catalysed by 1,2-diacylglycerol 3-alpha-glucosyltransferase: BTR34_12150.
